Pathway: Dioxin degradation - Aliarcobacter butzleri RM4018
KEGG pathway abu00621
Organism: Aliarcobacter butzleri RM4018 (Prokaryotes > Bacteria > Campylobacterota > Aliarcobacter)
The steps and any description are KEGG's general ones. This genome's genes are matched to them by orthology.
Class: Metabolism > Xenobiotics biodegradation and metabolism

Reactions:
* 4-Hydroxy-2-oxopentanoate => Pyruvate + Acetaldehyde. Acetaldehyde + Pyruvate <=> 4-Hydroxy-2-oxopentanoate (R00750, EC 4.1.3.39). Catalysed by 4-hydroxy 2-oxovalerate aldolase: Abu_1489.
* 2-Hydroxymuconate <=> gamma-Oxalocrotonate (R03966, EC 5.3.2.6). Catalysed by 4-oxalocrotonate tautomerase: Abu_0848.
